RNA processing > RNA 3'-end processing > mRNA polyadenylation > Cleavage and Polyadenylation Specificity Factor (CPSF) complex > phosphatase component Ssu72
Lupinus albus, MapMan bin assignment (PLAZA 5.0)

Identifier: 16.3.1.2.10
Parent bin: RNA processing > RNA 3'-end processing > mRNA polyadenylation > Cleavage and Polyadenylation Specificity Factor (CPSF) complex

Genes assigned to this bin (1):
- Lalb_Chr22g0353611
